Pathway: Protein digestion and absorption - Moschus berezovskii (Chinese forest musk deer)
KEGG pathway mbez04974
Organism: Moschus berezovskii (Chinese forest musk deer) (Eukaryotes > Animals > Mammals > Artiodactyla)
Projected from a reference pathway through KEGG orthologs, so not all of it need apply to this organism.
Class: Organismal Systems > Digestive system

[Interactions and regulation (reference wiring, genes placed by orthology)]
  Hydrochloric acid activates 129548453 [PGA] group (129548453 [PGA], 129548454 [PGA], 129548455 [PGA], 129548456 [PGA], 129548457 [PGA], 129548458 [PGA], 129548459 [PGA], 129548460 [PGA], 129548461 [PGA], 129548898 [PGA], 129548899 [PGA], 129548900 [PGA], 129548901 [PGA], 129548902 [PGA], 129548903 [PGA], 129548904 [PGA], 129548905 [PGA]).

[Genes]
  DPP4 (129537694): dipeptidyl peptidase 4 [K01278; EC 3.4.14.5]
  PRCP (129549047): lysosomal Pro-X carboxypeptidase [K01285; EC 3.4.16.2]
  CPB1 (129551204): carboxypeptidase B [K01291; EC 3.4.17.2]
  CPB2 (129556597): carboxypeptidase B2 [K01300; EC 3.4.17.20]
  129546278: chymotrypsinogen A [K01310; EC 3.4.21.1]
  129546279: chymotrypsinogen B [K01310; EC 3.4.21.1]
  129547367: chymotrypsinogen B-like [K01310; EC 3.4.21.1]
  129552132: serine protease 1-like [K01312; EC 3.4.21.4]
  129552133: serine protease 1 [K01312; EC 3.4.21.4]
  129552723: anionic trypsin [K01312; EC 3.4.21.4]
  129538609: proproteinase E [K01345; EC 3.4.21.70]
  129551378: chymotrypsin-like elastase family member 2A [K01346; EC 3.4.21.71]
  MME (129551925): neprilysin [K01389; EC 3.4.24.11]
  MEP1A (129543566): meprin A subunit alpha [K01395; EC 3.4.24.18]
  129540448: sodium/potassium-transporting ATPase subunit alpha-4 [K01539; EC 7.2.2.13]
  ATP1A1 (129540728): sodium/potassium-transporting ATPase subunit alpha-1 [K01539; EC 7.2.2.13]
  ATP1A2 (129540963): sodium/potassium-transporting ATPase subunit alpha-2 [K01539; EC 7.2.2.13]
  ATP1A3 (129547302): sodium/potassium-transporting ATPase subunit alpha-3 [K01539; EC 7.2.2.13]
  ATP1B4 (129534854): protein ATP1B4 isoform X1 [K01540]
  129536139: sodium\/potassium-transporting ATPase subunit beta-3-like [K01540]
  ATP1B2 (129543146): sodium\/potassium-transporting ATPase subunit beta-2 [K01540]
  ATP1B3 (129547025): sodium\/potassium-transporting ATPase subunit beta-3 [K01540]
  ATP1B1 (129551593): sodium\/potassium-transporting ATPase subunit beta-1 [K01540]
  129560121: sodium\/potassium-transporting ATPase subunit beta-3-like [K01540]
  KCNE3 (129554666): potassium voltage-gated channel Isk-related subfamily E member 3 [K04897]
  KCNK5 (129543620): potassium channel subfamily K member 5 [K04916]
  KCNQ1 (129548644): potassium voltage-gated channel KQT-like subfamily member 1 [K04926]
  KCNN4 (129546729): potassium intermediate/small conductance calcium-activated channel subfamily N member 4 [K04945]
  KCNJ13 (129541545): potassium inwardly-rectifying channel subfamily J member 13 [K05006]
  SLC6A19 (129553082): sodium-dependent neutral amino acid transporter B(0)AT1 [K05334]
  SLC1A1 (129557611): solute carrier family 1 (neuronal/epithelial high affinity glutamate transporter), member 1 [K05612]
  SLC1A5 (129546630): neutral amino acid transporter B(0) [K05616]
  SLC8A1 (129539073): solute carrier family 8 (sodium/calcium exchanger) [K05849]
  SLC8A2 (129546193): solute carrier family 8 (sodium/calcium exchanger) [K05849]
  SLC8A3 (129562740): solute carrier family 8 (sodium/calcium exchanger) [K05849]
  129548453: pregnancy-associated glycoprotein 2-like [K06002; EC 3.4.23.1]
  129548454: pregnancy-associated glycoprotein 1-like [K06002; EC 3.4.23.1]
  129548455: LOW QUALITY PROTEIN: pregnancy-associated glycoprotein 1-like [K06002; EC 3.4.23.1]
  129548456: pregnancy-associated glycoprotein 1-like [K06002; EC 3.4.23.1]
  129548457: pregnancy-associated glycoprotein 1-like [K06002; EC 3.4.23.1]
  129548458: pregnancy-associated glycoprotein 2-like [K06002; EC 3.4.23.1]
  129548459: pregnancy-associated glycoprotein 2-like [K06002; EC 3.4.23.1]
  129548460: pregnancy-associated glycoprotein 2-like [K06002; EC 3.4.23.1]
  129548461: pregnancy-associated glycoprotein-like [K06002; EC 3.4.23.1]
  129548898: pepsin A [K06002; EC 3.4.23.1]
  129548899: pregnancy-associated glycoprotein 2-like [K06002; EC 3.4.23.1]
  129548900: pregnancy-associated glycoprotein 2-like [K06002; EC 3.4.23.1]
  129548901: pregnancy-associated glycoprotein 2-like [K06002; EC 3.4.23.1]
  129548902: pregnancy-associated glycoprotein 1-like [K06002; EC 3.4.23.1]
  129548903: pregnancy-associated glycoprotein 1-like [K06002; EC 3.4.23.1]
  129548904: pregnancy-associated glycoprotein 1-like [K06002; EC 3.4.23.1]
  129548905: pregnancy-associated glycoprotein 2-like [K06002; EC 3.4.23.1]
  COL1A1 (129544266): collagen alpha-1(I) chain [K06236]
  COL1A2 (129552228): collagen alpha-2(I) chain [K06236]
  COL4A4 (129538374): collagen alpha-4(IV) chain isoform X1 [K06237]
  COL4A3 (129538376): collagen alpha-3(IV) chain isoform X1 [K06237]
  COL4A2 (129556509): collagen alpha-2(IV) chain [K06237]
  COL4A1 (129556510): collagen alpha-1(IV) chain [K06237]
  COL4A6 (129564249): collagen alpha-6(IV) chain isoform X1 [K06237]
  COL4A5 (129564349): collagen alpha-5(IV) chain [K06237]
  COL6A3 (129541824): collagen alpha-3(VI) chain [K06238]
  COL6A2 (129548784): collagen alpha-2(VI) chain isoform X1 [K06238]
  COL6A1 (129548841): collagen alpha-1(VI) chain [K06238]
  COL6A6 (129549388): collagen alpha-6(VI) chain [K06238]
  COL6A5 (129549397): collagen alpha-5(VI) chain [K06238]
  SLC3A2 (129548840): 4F2 cell-surface antigen heavy chain [K06519]
  COL18A1 (129552245): collagen alpha-1(XVIII) chain [K06823]
  COL17A1 (129555377): collagen type XVII alpha [K07603]
  COL9A2 (129540831): collagen alpha-2(IX) chain [K08131]
  COL9A1 (129560944): collagen alpha-1(IX) chain [K08131]
  COL9A3 (129561184): collagen alpha-3(IX) chain [K08131]
  COL12A1 (129560693): collagen type XII alpha [K08132]
  COL14A1 (129559825): collagen type XIV alpha [K08133]
  COL15A1 (129556857): collagen type XV alpha [K08135]
  SLC16A10 (129561320): MFS transporter, MCT family, solute carrier family 16 (monocarboxylic acid transporters), member 10 [K08187]
  MEP1B (129549577): meprin A subunit beta [K08606; EC 3.4.24.63]
  CPA1 (129552110): carboxypeptidase A1 [K08779; EC 3.4.17.1]
  CPA3 (129551199): mast cell carboxypeptidase A [K08780; EC 3.4.17.1]
  ACE2 (129564307): angiotensin-converting enzyme 2 isoform X1 [K09708; EC 3.4.17.23]
  SLC9A3 (129553410): solute carrier family 9 (sodium/hydrogen exchanger), member 3 [K12040]
  SLC7A8 (129563024): solute carrier family 7 (L-type amino acid transporter), member 8 [K13781]
  SLC7A7 (129562523): solute carrier family 7 (L-type amino acid transporter), member 7 [K13867]
  SLC7A9 (129546232): solute carrier family 7 (L-type amino acid transporter), member 9/15 [K13868]
  SLC15A1 (129556469): solute carrier family 15 (oligopeptide transporter), member 1 [K14206]
  SLC38A2 (129536253): sodium-coupled neutral amino acid symporter 2 isoform X1 [K14207]
  XPNPEP2 (129564585): xaa-Pro aminopeptidase 2 [K14208; EC 3.4.11.9]
  SLC36A4 (129549091): neutral amino acid uniporter 4 [K14209]
  129557797: neutral amino acid uniporter 4-like [K14209]
  SLC36A2 (129558542): proton-coupled amino acid transporter 2 isoform X1 [K14209]
  SLC36A1 (129558781): proton-coupled amino acid transporter 1 [K14209]
  SLC36A3 (129558956): proton-coupled amino acid transporter 3 [K14209]
  SLC3A1 (129539203): neutral and basic amino acid transport protein rBAT [K14210]
  ELN (129545615): elastin [K14211]
  COL13A1 (129555762): collagen type XIII alpha [K16617]
  COL7A1 (129547808): collagen type VII alpha [K16628]
  COL21A1 (129543264): collagen type XXI alpha [K16629]
  COL22A1 (129560387): collagen type XXII alpha [K16630]
  COL10A1 (129561040): collagen type X alpha [K19479]
  COL2A1 (129536162): collagen alpha-1(II) chain [K19719]
  COL3A1 (129537787): collagen type III alpha [K19720]
  COL5A2 (129537504): collagen type V/XI/XXIV/XXVII, alpha [K19721]
  COL5A1 (129539960): collagen type V/XI/XXIV/XXVII, alpha [K19721]
  COL11A1 (129541333): collagen type V/XI/XXIV/XXVII, alpha [K19721]
  COL24A1 (129541423): collagen type V/XI/XXIV/XXVII, alpha [K19721]
  COL11A2 (129543609): collagen type V/XI/XXIV/XXVII, alpha [K19721]
  COL27A1 (129557087): collagen type V/XI/XXIV/XXVII, alpha [K19721]
  COL5A3 (129558708): collagen type V/XI/XXIV/XXVII, alpha [K19721]
  COL8A2 (129541453): collagen type VIII alpha [K23455]
  COL8A1 (129545704): collagen type VIII alpha [K23455]
  COL28A1 (129552848): collagen type XXVIII alpha [K23619]
  COL16A1 (129537961): collagen type XVI alpha [K24339]
  COL19A1 (129561276): collagen type XIX alpha [K24340]
  COL23A1 (129557998): collagen type XXIII alpha [K24355]
  COL25A1 (129561711): collagen type XXV alpha [K24356]
  COL20A1 (129555577): collagen type XX alpha [K24357]
  COL26A1 (129545142): collagen type XXVI alpha (EMI domain-containing protein 2) [K24358]
